Klebsiella grimontii K-71
=========================

Carbohydrate-active enzymes of this genome, by CAZy family (locus or protein name [GenBank protein]).
Taxonomy ID: 2058152
Lineage: cellular organisms; Bacteria; Pseudomonadati; Pseudomonadota; Gammaproteobacteria; Enterobacterales; Enterobacteriaceae; Klebsiella
Glycoside Hydrolases (GH) in 77 proteins; GlycosylTransferases (GT) in 51 proteins; Polysaccharide Lyases (PL) in 7 proteins; Carbohydrate Esterases (CE) in 5 proteins; Carbohydrate-Binding Modules (CBM) in 17 proteins

GH1
  ACNHJS_19635 [YBK62259.1]
  ACNHJS_04100 [YBK64296.1]
  ACNHJS_11475 [YBK65643.1]
  ACNHJS_05645 [YBK64588.1]
  ACNHJS_05560 [YBK64571.1]
  ACNHJS_17910 [YBK61942.1]
  ACNHJS_08195 [YBK65047.1]
  ACNHJS_06785 [YBK64792.1]
  ACNHJS_04655 [YBK64399.1]
GH2
  ACNHJS_11985 [YBK65738.1]
GH3
  ACNHJS_14890 [YBK61380.1]
  ACNHJS_08235 (BglX) [YBK65055.1]
  ACNHJS_10090 [YBK65389.1]
  ACNHJS_15970 (NagZ) [YBK61581.1]
GH4
  ACNHJS_00455 [YBK63614.1]
  ACNHJS_15045 [YBK61409.1]
  ACNHJS_00110 [YBK63552.1]
  ACNHJS_23735 [YBK63025.1]
  ACNHJS_16840 [YBK61737.1]
  ACNHJS_09075 [YBK65212.1]
GH5+CBM35
  ACNHJS_05555 [YBK64570.1]
GH8
  ACNHJS_01145 [YBK63744.1]
  ACNHJS_01190 (BcsZ) [YBK63753.1]
GH13
  ACNHJS_00930 [YBK63704.1]
  ACNHJS_23725 (TreC) [YBK63023.1]
  ACNHJS_13040 (TreY) [YBK65941.1]
  ACNHJS_09400 (AmyA) [YBK65265.1]
  ACNHJS_11225 [YBK65597.1]
GH18
  ACNHJS_15255 [YBK61449.1]
GH19
  ACNHJS_15645 [YBK61519.1]
GH23
  ACNHJS_24705 [YBK63209.1]
  ACNHJS_22640 (SltY) [YBK62826.1]
  ACNHJS_06480 (MltF) [YBK64734.1]
  ACNHJS_03795 (MltC) [YBK66011.1]
  ACNHJS_10060 (EmtA) [YBK65383.1]
GH23+CBM50+CBM50
  ACNHJS_21405 (MltD) [YBK62598.1]
GH24
  ACNHJS_01250 [YBK63765.1]
GH28
  ACNHJS_06765 [YBK64788.1]
  ACNHJS_19770 [YBK62284.1]
  ACNHJS_20890 [YBK62500.1]
GH31
  ACNHJS_00405 (YicI) [YBK63605.1]
  ACNHJS_17885 [YBK61937.1]
GH32
  ACNHJS_19610 [YBK62255.1]
  ACNHJS_04590 [YBK64388.1]
GH33
  ACNHJS_12145 [YBK65769.1]
GH36
  ACNHJS_26000 [YBK63430.1]
GH37
  ACNHJS_10075 [YBK65386.1]
  ACNHJS_01260 [YBK63767.1]
GH42
  ACNHJS_20210 [YBK62369.1]
  ACNHJS_23930 [YBK63063.1]
GH43
  ACNHJS_21965 [YBK62698.1]
GH43+CBM91
  ACNHJS_03225 [YBK64131.1]
  ACNHJS_26115 [YBK63452.1]
  ACNHJS_14630 [YBK61334.1]
GH53
  ACNHJS_20215 [YBK62370.1]
GH77
  ACNHJS_01790 (MalQ) [YBK63865.1]
GH78
  ACNHJS_13565 [YBK61132.1]
GH88
  ACNHJS_26090 [YBK63447.1]
  ACNHJS_03560 [YBK64194.1]
GH91
  ACNHJS_25970 [YBK63424.1]
GH102
  ACNHJS_05005 (MltA) [YBK64466.1]
GH103
  ACNHJS_05725 (MltB) [YBK64604.1]
GH105
  ACNHJS_09565 [YBK65292.1]
  ACNHJS_06755 [YBK64787.1]
GH108
  ACNHJS_14385 [YBK61288.1]
GH127
  ACNHJS_07390 [YBK64897.1]
GH154
  ACNHJS_03550 [YBK64192.1]
GH186
  ACNHJS_13870 [YBK61191.1]
  ACNHJS_16190 (MdoG) [YBK61622.1]
GHnc
  ACNHJS_00935 [YBK63705.1]
  ACNHJS_14730 [YBK61351.1]
GT2
  ACNHJS_08680 [YBK65138.1]
  ACNHJS_01180 (BcsA) [YBK63751.1]
  ACNHJS_21255 [YBK62570.1]
  ACNHJS_00680 [YBK63657.1]
  ACNHJS_00670 [YBK63655.1]
  ACNHJS_08785 [YBK65159.1]
  ACNHJS_08795 [YBK65161.1]
  ACNHJS_00745 [YBK63670.1]
  ACNHJS_01125 (BcsA) [YBK63741.1]
  ACNHJS_09325 [YBK65252.1]
  ACNHJS_01480 (ArnC) [YBK63807.1]
  ACNHJS_16185 (MdoH) [YBK61621.1]
  ACNHJS_08745 [YBK65151.1]
  ACNHJS_08715 [YBK65145.1]
GT4
  ACNHJS_00685 [YBK63658.1]
  ACNHJS_00690 [YBK63659.1]
  ACNHJS_21260 [YBK62571.1]
  ACNHJS_21265 [YBK62572.1]
  ACNHJS_08790 [YBK65160.1]
  ACNHJS_17170 [YBK61801.1]
GT4+GT2
  ACNHJS_24385 [YBK63146.1]
GT5
  ACNHJS_01750 (GlgA) [YBK63857.1]
GT9
  ACNHJS_15305 [YBK66119.1]
  ACNHJS_00720 (RfaC) [YBK63665.1]
  ACNHJS_00695 (RfaQ) [YBK63660.1]
  ACNHJS_00705 [YBK63662.1]
  ACNHJS_00725 (RfaF) [YBK63666.1]
GT19
  ACNHJS_21555 (LpxB) [YBK62620.1]
GT20
  ACNHJS_09545 (OtsA) [YBK65288.1]
GT26
  ACNHJS_25495 (WecG) [YBK63339.1]
GT28
  ACNHJS_22065 (MurG) [YBK62718.1]
GT30
  ACNHJS_00675 (WaaA) [YBK63656.1]
GT35
  ACNHJS_01755 (GlgP) [YBK63858.1]
  ACNHJS_01785 (MalP) [YBK63864.1]
GT51
  ACNHJS_18560 (SdhB) [YBK62061.1]
  ACNHJS_01825 (MrcA) [YBK63872.1]
  ACNHJS_02645 (MtgA) [YBK64023.1]
  ACNHJS_21710 (MrcB) [YBK62650.1]
  ACNHJS_06635 (PbpC) [YBK64764.1]
GT56
  ACNHJS_25505 [YBK63341.1]
GT73
  ACNHJS_00715 [YBK63664.1]
GT83
  ACNHJS_01495 (ArnT) [YBK63810.1]
GT111+GT8
  ACNHJS_08775 [YBK65157.1]
GT119
  ACNHJS_18905 (MrdB) [YBK62122.1]
  ACNHJS_22070 (FtsW) [YBK62719.1]
GT120
  ACNHJS_25500 (WzyE) [YBK63340.1]
GT121
  ACNHJS_00710 [YBK63663.1]
GT122
  ACNHJS_08705 [YBK65143.1]
GTnc
  ACNHJS_08710 [YBK65144.1]
PL2
  ACNHJS_16520 [YBK61684.1]
PL9
  ACNHJS_26405 [YBK63502.1]
PL17
  ACNHJS_09920 [YBK65361.1]
PL22
  ACNHJS_04600 [YBK64390.1]
  ACNHJS_04565 [YBK64383.1]
PL38
  ACNHJS_09950 [YBK66071.1]
  ACNHJS_09925 [YBK65362.1]
CE4
  ACNHJS_16580 (PuuE) [YBK61694.1]
CE8
  ACNHJS_13725 [YBK61162.1]
  ACNHJS_18210 [YBK62001.1]
CE9
  ACNHJS_18750 (NagA) [YBK62097.1]
CE11
  ACNHJS_22035 (LpxC) [YBK62712.1]
CBM34+GH13
  ACNHJS_20660 (MalZ) [YBK62457.1]
CBM41+CBM48+GH13
  ACNHJS_21725 (PulA) [YBK62653.1]
CBM48+GH13
  ACNHJS_01735 (GlgB) [YBK63854.1]
  ACNHJS_13045 (TreZ) [YBK65942.1]
  ACNHJS_01740 (GlgX) [YBK63855.1]
  ACNHJS_13035 (GlgX) [YBK65940.1]
CBM50
  ACNHJS_04225 (ActS) [YBK64319.1]
  ACNHJS_05290 (NlpD) [YBK64521.1]
  ACNHJS_12860 (LysM) [YBK65910.1]
  ACNHJS_09655 (MepM) [YBK65310.1]
CBMnc
  ACNHJS_26455 [YBK63512.1]